Folate biosynthesis in Zunongwangia profunda SM-A87

Genome GCF_000023465.1 (Bacteroidota); 8 of 9 orthologous groups present.

- FolE, GTP cyclohydrolase I (COG0302; EC 3.5.4.16): ZPR_RS12090 (WP_013071967.1, 198 aa), ZPR_RS17905 (WP_013073175.1, 225 aa)
  GTP + H2O = 7,8-dihydroneopterin 3'-triphosphate + formate + H(+)
- NIF3, GTP cyclohydrolase II (COG0327; EC 3.5.4.16): ZPR_RS17745 (WP_013073145.1, 364 aa)
  GTP + H2O = 7,8-dihydroneopterin 3'-triphosphate + formate + H(+)
- PhoA, Alkaline phosphatase (COG1785; EC 3.1.3.1): ZPR_RS09315 (WP_013071393.1, 371 aa), ZPR_RS09320 (WP_083759755.1, 589 aa), ZPR_RS15120 (WP_013072599.1, 470 aa)
  a phosphate monoester + H2O = an alcohol + phosphate
- FolB, Dihydroneopterin aldolase (COG1539; EC 4.1.2.25): ZPR_RS00095 (WP_013069536.1, 118 aa)
  7,8-dihydroneopterin = 6-hydroxymethyl-7,8-dihydropterin + glycolaldehyde
- FolK, 7,8-dihydro-6-hydroxymethylpterin-pyrophosphokinase (COG0801; EC 2.7.6.3): ZPR_RS17670 (WP_013073129.1, 375 aa)
  6-hydroxymethyl-7,8-dihydropterin + ATP = (7,8-dihydropterin-6-yl)methyl diphosphate + AMP + H(+)
- FolP, Dihydropteroate synthase (COG0294; EC 2.5.1.15): ZPR_RS04705 (WP_013070477.1, 274 aa)
  (7,8-dihydropterin-6-yl)methyl diphosphate + 4-aminobenzoate = 7,8-dihydropteroate + diphosphate
- FolC, Folylpolyglutamate synthase/Dihydrofolate synthase (COG0285; EC 6.3.2.12;EC 6.3.2.17): ZPR_RS18615 (WP_041579106.1, 406 aa)
  7,8-dihydropteroate + L-glutamate + ATP = 7,8-dihydrofolate + ADP + phosphate + H(+); (6S)-5,6,7,8-tetrahydrofolyl-(gamma-L-Glu)(n) + L-glutamate + ATP = (6S)-5,6,7,8-tetrahydrofolyl-(gamma-L-Glu)(n+1) + ADP + phosphate + H(+)
- FolA, Dihydrofolate reductase (COG0262; EC 1.5.1.3): ZPR_RS17400 (WP_013073068.1, 163 aa)
  (6S)-5,6,7,8-tetrahydrofolate + NADP(+) = 7,8-dihydrofolate + NADPH + H(+)
Not found in this genome: FolE2 (COG1469)
